Organism: Streptomyces clavuligerus. Proteins placed by automatic annotation (unreviewed entries).

Member: pyridoxal 5'-phosphate synthase (glutamine hydrolyzing) (EC 4.3.3.6). Genes: pdxS (SCLAV_0754, E2PV83)
  aldehydo-D-ribose 5-phosphate + D-glyceraldehyde 3-phosphate + L-glutamine = pyridoxal 5'-phosphate + L-glutamate + phosphate + 3 H2O + H(+) [RHEA:31507]
Member: pyridoxal 5'-phosphate synthase (glutamine hydrolyzing) (EC 4.3.3.6); glutaminase (EC 3.5.1.2). Genes: pdxT (SCLAV_0753, B5GWW8)
  aldehydo-D-ribose 5-phosphate + D-glyceraldehyde 3-phosphate + L-glutamine = pyridoxal 5'-phosphate + L-glutamate + phosphate + 3 H2O + H(+) [RHEA:31507]
  L-glutamine + H2O = L-glutamate + NH4(+) [RHEA:15889]

Pathway: pyridoxal 5'-phosphate biosynthesis (cofactor biosynthesis) in Streptomyces clavuligerus.
